MapMan bin: Protein homeostasis > protein repair
Species: Avicennia marina
Database: MapMan bin assignment (PLAZA 5.0)
Identifier: 19.5
Parent bin: Protein homeostasis
Child terms with annotated genes: Protein homeostasis > protein repair > protein-L-isoaspartate methyltransferase (3)

Protein homeostasis > protein repair > protein-L-isoaspartate methyltransferase (3):
MSTRG.11512, MSTRG.4342, MSTRG.9699
